A pathway in Equus caballus.

Interactions (the order is not curated; it follows the arrows of the diagram):
1. (MIR133A1, MIR133A2, MIR133B) leads to miRNA Antagonists; in vitro antisense (HCN2, KCNE1, SRF, PTBP2, HCN4, ERG)
2. (eca-mir-1-1 (MIR1-1), eca-mir-1-2 (MIR1-2)) leads to miRNA overexpression; in vivo overexpression of miRNA; In vivo expression pattern; miRNA Antagonists (GJA1, HCN2, HCN4, HDAC4, KCNJ2, KCNQ1, TMSB4X, HAND2, IGF1)

Genes and proteins (17): MIR1-1, GJA1, HCN2, HCN4, HDAC4, KCNJ2, KCNQ1, TMSB4X, MIR133A, MIR133B, MIR1-2, HAND2, IGF1, KCNE1, SRF, PTBP2, ERG

Pathway name: Genes targeted by miRNAs in adipocytes
Organism: Equus caballus. WikiPathways WP1992.
This pathway was inferred from Homo sapiens pathway WP1992.gpml (WP1992_r141765) with a 86.0% conversion rate.
Classified as: regulatory pathway; fat cell

This catalog pathway was created using the database from TarBase with exclusions based on evidence type. This pathway only includes miR targeted genes expressed in adipocyte cells. This pathway is meant for data mapping.

Proteins on this pathway have targeted assays available via the CPTAC Assay Portal.